Pyrimidine salvage in Rhodobiaceae bacterium SMS8

Genome GCA_003330885.1 (Alphaproteobacteria); 3 of 11 orthologous groups present.

- NrdB, Ribonucleotide reductase beta subunit (COG0208; EC 1.17.4.1): RHODOSMS8_02782 (AWZ02297.1, 371 aa), RHODOSMS8_03769 (AWZ03267.1, 319 aa)
  a 2'-deoxyribonucleoside 5'-diphosphate + [thioredoxin]-disulfide + H2O = a ribonucleoside 5'-diphosphate + [thioredoxin]-dithiol
- NrdA, Ribonucleotide reductase alpha subunit (COG0209; EC 1.17.4.1): RHODOSMS8_00725 (AWZ00278.1, 1263 aa), RHODOSMS8_02683 (AWZ02198.1, 775 aa), RHODOSMS8_03768 (AWZ03266.1, 689 aa)
  a 2'-deoxyribonucleoside 5'-diphosphate + [thioredoxin]-disulfide + H2O = a ribonucleoside 5'-diphosphate + [thioredoxin]-dithiol
- URH1, Pyrimidine-specific ribonucleoside hydrolase (COG1957; EC 3.2.2.8): RHODOSMS8_02962 (AWZ02476.1, 352 aa)
  a pyrimidine ribonucleoside + H2O = a pyrimidine nucleobase + D-ribose
Not found in this genome: Cdd (COG0295), SsnA (COG0402), Upp (COG0035), PyrR (COG2065), Udk (COG0572), DeoA (COG0213), Tdk (COG1435), Udp (COG2820)
